Arginine and proline metabolism - Streptomyces calvus
KEGG pathway sast00330
Organism: Streptomyces calvus (Prokaryotes > Bacteria > Actinomycetota > Streptomyces)
Projected from a reference pathway through KEGG orthologs, so not all of it need apply to this organism.
Class: Metabolism > Amino acid metabolism

Proline metabolism (module M00972, complete in this genome):
1. L-Ornithine <=> L-Glutamate 5-semialdehyde. L-Ornithine + 2-Oxoglutarate <=> L-Glutamate 5-semialdehyde + L-Glutamate (R00667, EC 2.6.1.13). Catalysed by ornithine--oxo-acid transaminase: CD934_03240, rocD (CD934_29585).
2. L-Glutamate 5-semialdehyde <=> (S)-1-Pyrroline-5-carboxylate. L-Glutamate 5-semialdehyde <=> (S)-1-Pyrroline-5-carboxylate + H2O (R03314). Non-enzymatic.
3. (S)-1-Pyrroline-5-carboxylate <=> L-Proline. L-Proline + NAD+ <=> (S)-1-Pyrroline-5-carboxylate + NADH + H+ (R01248, EC 1.5.1.2). Catalysed by pyrroline-5-carboxylate reductase: proC (CD934_17190). Alternatively: L-Proline + NADP+ <=> (S)-1-Pyrroline-5-carboxylate + NADPH + H+ (R01251, EC 1.5.1.2). Catalysed by pyrroline-5-carboxylate reductase: proC.
4. L-Proline => (S)-1-Pyrroline-5-carboxylate. L-Proline + Quinone <=> (S)-1-Pyrroline-5-carboxylate + Hydroquinone (R01253, EC 1.5.5.2). Catalysed by proline dehydrogenase: CD934_09420.

Proline biosynthesis, glutamate => proline (module M00015, complete in this genome):
1. L-Glutamate => L-Glutamyl 5-phosphate. ATP + L-Glutamate <=> ADP + L-Glutamyl 5-phosphate (R00239, EC 2.7.2.11). Catalysed by glutamate 5-kinase: CD934_22370.
2. L-Glutamyl 5-phosphate => L-Glutamate 5-semialdehyde. L-Glutamate 5-semialdehyde + Orthophosphate + NADP+ <=> L-Glutamyl 5-phosphate + NADPH + H+ (R03313, EC 1.2.1.41). Catalysed by glutamate-5-semialdehyde dehydrogenase: CD934_22380.
3. L-Glutamate 5-semialdehyde <=> (S)-1-Pyrroline-5-carboxylate. L-Glutamate 5-semialdehyde <=> (S)-1-Pyrroline-5-carboxylate + H2O (R03314). Non-enzymatic.
4. (S)-1-Pyrroline-5-carboxylate <=> L-Proline. Reaction R01251 (proC), as in step 3 of module M00972.

GABA biosynthesis, eukaryotes, putrescine => GABA (module M00135, complete in this genome):
1. Putrescine => N-Acetylputrescine. Reaction R01156. No gene is listed for this step.
2. N-Acetylputrescine => N4-Acetylaminobutanal. N-Acetylputrescine + H2O + Oxygen <=> N4-Acetylaminobutanal + Ammonia + Hydrogen peroxide (R04025, EC 1.4.3.4). Catalysed by monoamine oxidase: CD934_15855.
3. N4-Acetylaminobutanal => 4-Acetamidobutanoate. N4-Acetylaminobutanal + NAD+ + H2O <=> 4-Acetamidobutanoate + NADH + H+ (R05050, EC 1.2.1.3). Catalysed by aldehyde dehydrogenase (NAD+): CD934_12175, CD934_16800, CD934_27150.
4. 4-Acetamidobutanoate => 4-Aminobutanoate. Reaction R01987. No gene is listed for this step.

Polyamine biosynthesis, arginine => ornithine => putrescine (module M00134, partly present):
1. L-Arginine => L-Ornithine. L-Arginine + H2O <=> L-Ornithine + Urea (R00551, EC 3.5.3.1). Catalysed by arginase: CD934_04495. Alternatively: L-Arginine + 2 H2O <=> L-Ornithine + CO2 + 2 Ammonia (R13308, EC 3.5.3.27). Catalysed by arginine dihydrolase: CD934_29590.
2. L-Ornithine => Putrescine. Reaction R00670. No gene is listed for this step.

Polyamine biosynthesis, arginine => agmatine => putrescine => spermidine (module M00133, partly present):
1. L-Arginine => Agmatine. L-Arginine <=> Agmatine + CO2 (R00566, EC 4.1.1.19). Catalysed by arginine decarboxylase: CD934_02045.
2. Agmatine => Putrescine. Reaction R01157. No gene is listed for this step.
3. New starting compound: S-Adenosyl-L-methionine => S-Adenosylmethioninamine. Reaction R00178. No gene is listed for this step.
4. S-Adenosylmethioninamine + Putrescine => Spermidine. S-Adenosylmethioninamine + Putrescine <=> 5'-Methylthioadenosine + Spermidine (R01920, EC 2.5.1.16). Catalysed by spermidine synthase: CD934_16210.

Further reactions:
  L-Glutamate 5-semialdehyde => L-Glutamate. L-Glutamate 5-semialdehyde + NADP+ + H2O <=> L-Glutamate + NADPH + H+ (R13148, EC 1.2.1.88). Catalysed by 1-pyrroline-5-carboxylate dehydrogenase: pruA (CD934_09415).
  4-Guanidinobutanamide => 4-Guanidinobutanoate. 4-Guanidinobutanamide + H2O <=> 4-Guanidinobutanoate + Ammonia (R03180, EC 3.5.1.4). Catalysed by amidase: CD934_07440, CD934_18220.
  Agmatine => N-Carbamoylputrescine. Agmatine + H2O <=> N-Carbamoylputrescine + Ammonia (R01416, EC 3.5.3.12). Catalysed by agmatine deiminase: CD934_09385.
  4-Aminobutyraldehyde => 4-Aminobutanoate. 4-Aminobutyraldehyde + NADP+ + H2O <=> 4-Aminobutanoate + NADPH + H+ (R01986, EC 1.2.1.3). Catalysed by aldehyde dehydrogenase (NAD+): CD934_12175, CD934_16800, CD934_27150.
  4-Aminobutyraldehyde => 4-Aminobutanoate. 4-Aminobutyraldehyde + NAD+ + H2O <=> 4-Aminobutanoate + NADH + H+ (R02549, EC 1.2.1.3). Catalysed by aldehyde dehydrogenase (NAD+): CD934_12175, CD934_16800, CD934_27150.
  Putrescine => N-Acetylputrescine. Acetyl-CoA + Putrescine <=> CoA + N-Acetylputrescine (R01154, EC 2.3.1.57). Catalysed by diamine N-acetyltransferase: CD934_13395.
  Creatinine => N-Methylhydantoin. Creatinine + H2O <=> N-Methylhydantoin + Ammonia (R02922, EC 3.5.4.21). Catalysed by cytosine/creatinine deaminase: CD934_18370.
  L-Glutamate 5-semialdehyde => L-Glutamate. L-Glutamate 5-semialdehyde + NAD+ + H2O <=> L-Glutamate + NADH + H+ (R00245, EC 1.2.1.88). Catalysed by 1-pyrroline-5-carboxylate dehydrogenase: pruA.
  (S)-1-Pyrroline-5-carboxylate => L-Glutamate. (S)-1-Pyrroline-5-carboxylate + NAD+ + 2 H2O <=> L-Glutamate + NADH + H+ (R00707, EC 1.2.1.88). Catalysed by 1-pyrroline-5-carboxylate dehydrogenase: pruA.
  L-1-Pyrroline-3-hydroxy-5-carboxylate => Hydroxyproline. Hydroxyproline + NAD+ <=> L-1-Pyrroline-3-hydroxy-5-carboxylate + NADH + H+ (R03291, EC 1.5.1.2). Catalysed by pyrroline-5-carboxylate reductase: proC.
  L-1-Pyrroline-3-hydroxy-5-carboxylate => Hydroxyproline. Hydroxyproline + NADP+ <=> L-1-Pyrroline-3-hydroxy-5-carboxylate + NADPH + H+ (R03293, EC 1.5.1.2). Catalysed by pyrroline-5-carboxylate reductase: proC.
  L-4-Hydroxyglutamate semialdehyde => L-erythro-4-Hydroxyglutamate. L-erythro-4-Hydroxyglutamate + NADH + H+ <=> L-4-Hydroxyglutamate semialdehyde + NAD+ + H2O (R05051, EC 1.2.1.88). Catalysed by 1-pyrroline-5-carboxylate dehydrogenase: pruA.
  L-erythro-4-Hydroxyglutamate => (4R)-4-Hydroxy-2-oxoglutarate. L-erythro-4-Hydroxyglutamate + 2-Oxoglutarate <=> (4R)-4-Hydroxy-2-oxoglutarate + L-Glutamate (R05052, EC 2.6.1.1). Catalysed by aspartate aminotransferase: CD934_18420.
  L-1-Pyrroline-3-hydroxy-5-carboxylate => L-erythro-4-Hydroxyglutamate. L-1-Pyrroline-3-hydroxy-5-carboxylate + NAD+ + 2 H2O <=> L-erythro-4-Hydroxyglutamate + NADH + H+ (R04444, EC 1.2.1.88). Catalysed by 1-pyrroline-5-carboxylate dehydrogenase: pruA.
  L-1-Pyrroline-3-hydroxy-5-carboxylate => L-erythro-4-Hydroxyglutamate. L-1-Pyrroline-3-hydroxy-5-carboxylate + NADP+ + 2 H2O <=> L-erythro-4-Hydroxyglutamate + NADPH + H+ (R04445, EC 1.2.1.88). Catalysed by 1-pyrroline-5-carboxylate dehydrogenase: pruA.
  L-Proline <=> D-Proline (R01255, EC 5.1.1.4). Catalysed by proline racemase: CD934_03705.
  D-Proline => 1-Pyrroline-2-carboxylate. D-Proline + Oxygen <=> 1-Pyrroline-2-carboxylate + Hydrogen peroxide (R02894, EC 1.4.3.3). Catalysed by D-amino-acid oxidase: CD934_03375, CD934_22680.
  Peptide => L-Proline. Peptide + H2O <=> L-Proline + Peptide (R00135, EC 3.4.11.5). Catalysed by proline iminopeptidase: pip (CD934_25590).

Other genes on the map:
  speB (CD934_21405): agmatinase [K25365; EC 3.5.3.7, 3.5.3.10]

Modules complete in this genome:
  GABA biosynthesis, eukaryotes, putrescine => GABA (M00135)
  Proline biosynthesis, glutamate => proline (M00015)
  Proline degradation, proline => glutamate (M00970)
  Proline metabolism (M00972)
